Pyridoxine 5'-phosphate biosynthesis in Leptospira borgpetersenii serovar Hardjo-bovis str. JB197

Class: Cofactor biosynthesis. Proteins placed by automatic annotation (unreviewed entries).

Sub-pathway: pyridoxine 5'-phosphate from D-erythrose 4-phosphate
Step 3 of 5: phosphoserine transaminase (EC 2.6.1.52). Genes: serC (LBJ_2753, Q04PK9)
  O-phospho-L-serine + 2-oxoglutarate = 3-phosphooxypyruvate + L-glutamate [RHEA:14329]
  4-(phosphooxy)-L-threonine + 2-oxoglutarate = (R)-3-hydroxy-2-oxo-4-phosphooxybutanoate + L-glutamate [RHEA:16573]
Step 5 of 5: pyridoxine 5'-phosphate synthase (EC 2.6.99.2). Genes: pdxJ (LBJ_1705, Q04S64)
  3-amino-2-oxopropyl phosphate + 1-deoxy-D-xylulose 5-phosphate = pyridoxine 5'-phosphate + phosphate + 2 H2O + H(+) [RHEA:15265]
